Organism: Zea mays
Source: MapMan bin assignment (MapMan store resource 537)

Genes assigned to this bin (2):
- LOC100280180 (grx_S15.2-glutaredoxin subgroup II)
- LOC100281974 (uncharacterized LOC100281974)

MapMan bin: Coenzyme metabolism > iron-sulfur cluster assembly machinery > mitochondrial ISC system > assembly phase > glutaredoxin maturation factor (GRXS15)
Identifier: 7.11.2.1.7
Parent bin: Coenzyme metabolism > iron-sulfur cluster assembly machinery > mitochondrial ISC system > assembly phase
